A KEGG organism pathway
Organism: Primulina eburnea (Eukaryotes > Plants > Eudicots > African violet family)
Genes are placed on KEGG's reference pathway by orthology. The organism may not use every step.

Reaction sequence 1:
1. L-Aspartate => Iminoaspartate. L-Aspartate + Oxygen <=> Iminoaspartate + Hydrogen peroxide (R00481, EC 1.4.3.16). Catalysed by L-aspartate oxidase: 140806317, 140821580, 140830537.
2. Iminoaspartate => Quinolinate. Quinolinate + 2 H2O + Orthophosphate <=> Iminoaspartate + Glycerone phosphate (R04292, EC 2.5.1.72). Catalysed by quinolinate synthase: 140830340, 140835068.
3. Quinolinate => Nicotinate D-ribonucleotide. Nicotinate D-ribonucleotide + Diphosphate + CO2 <=> Quinolinate + 5-Phospho-alpha-D-ribose 1-diphosphate (R03348, EC 2.4.2.19). Catalysed by nicotinate-nucleotide pyrophosphorylase (carboxylating): 140808337, 140834299.
4. Nicotinate D-ribonucleotide <=> Deamino-NAD+. ATP + Nicotinate D-ribonucleotide <=> Diphosphate + Deamino-NAD+ (R03005, EC 2.7.7.1, 2.7.7.18). Catalysed by nicotinamide mononucleotide adenylyltransferase: 140819265.
5. Deamino-NAD+ => NAD+. ATP + Deamino-NAD+ + L-Glutamine + H2O <=> AMP + Diphosphate + NAD+ + L-Glutamate (R00257, EC 6.3.5.1). Catalysed by NAD+ synthase (glutamine-hydrolysing): 140807206.

Further reactions:
  Nicotinate D-ribonucleotide <=> Nicotinate. Nicotinate D-ribonucleotide + Diphosphate + ADP + Orthophosphate <=> Nicotinate + 5-Phospho-alpha-D-ribose 1-diphosphate + ATP + H2O + H+ (R01724, EC 6.3.4.21). Catalysed by nicotinate phosphoribosyltransferase: 140822149, 140826445, 140836345, 140838233.
  Nicotinate D-ribonucleotide => Nicotinate D-ribonucleoside. Nicotinate D-ribonucleotide + H2O <=> Nicotinate D-ribonucleoside + Orthophosphate (R03346, EC 3.1.3.5, 3.1.3.-). Catalysed by 5'/3'-nucleotidase: 140829201, 140829202, 140830691, 140834924; pyrimidine and pyridine-specific 5'-nucleotidase: 140817199, 140821340.
  Nicotinate D-ribonucleoside => Nicotinate. Nicotinate D-ribonucleoside + H2O <=> Nicotinate + D-Ribose (R10046, EC 3.2.2.3). Catalysed by uridine nucleosidase: 140826084, 140827657.
  Deamino-NAD+ => Nicotinate D-ribonucleotide. Deamino-NAD+ + H2O <=> AMP + Nicotinate D-ribonucleotide (R03004, EC 3.6.1.22, 3.6.1.9). Catalysed by ectonucleotide pyrophosphatase/phosphodiesterase family member 1/3: 140818068, 140825867; NAD+ diphosphatase: 140832281; ADP-ribose/NAD+ diphosphatase: 140829005, 140834751.
  Nicotinamide => Nicotinate. Nicotinamide + H2O <=> Nicotinate + Ammonia (R01268, EC 3.5.1.19). Catalysed by nicotinamidase: 140818639; nicotinamidase: 140812460.
  NAD+ => Nicotinamide D-ribonucleotide. NAD+ + H2O <=> AMP + Nicotinamide D-ribonucleotide (R00103, EC 3.6.1.22, 3.6.1.9). Catalysed by ectonucleotide pyrophosphatase/phosphodiesterase family member 1/3: 140818068, 140825867; NAD+ diphosphatase: 140832281; ADP-ribose/NAD+ diphosphatase: 140829005, 140834751.
  Nicotinamide D-ribonucleotide <=> NAD+. ATP + Nicotinamide D-ribonucleotide <=> Diphosphate + NAD+ (R00137, EC 2.7.7.1, 2.7.7.18). Catalysed by nicotinamide mononucleotide adenylyltransferase: 140819265.
  NAD+ => NADP+. ATP + NAD+ <=> ADP + NADP+ (R00104, EC 2.7.1.23). Catalysed by NAD+ kinase: 140808741, 140823239, 140830879, 140840181, 140840400, 140841358.
  NAD+ => Nicotinamide. NAD+ + Histone N6-acetyl-L-lysine + H2O <=> Nicotinamide + Histone-L-lysine + O-Acetyl-ADP-ribose + H+ (R10633, EC 2.3.1.286). Catalysed by NAD-dependent protein deacetylase/lipoamidase sirtuin 4: 140826400; NAD-dependent protein deacetylase sirtuin 6: 140836896.
  NAD+ => Nicotinamide. NAD+ + Protein N6-acetyl-L-lysine + H2O <=> Nicotinamide + Protein lysine + O-Acetyl-ADP-ribose + H+ (R10634, EC 2.3.1.286). Catalysed by NAD-dependent protein deacetylase/lipoamidase sirtuin 4: 140826400; NAD-dependent protein deacetylase sirtuin 6: 140836896.
  Nicotinamide D-ribonucleotide => Nicotinamide-beta-riboside. Nicotinamide D-ribonucleotide + H2O <=> Nicotinamide-beta-riboside + Orthophosphate (R02323, EC 3.1.3.5, 3.1.3.-). Catalysed by 5'/3'-nucleotidase: 140829201, 140829202, 140830691, 140834924; pyrimidine and pyridine-specific 5'-nucleotidase: 140817199, 140821340.
  Nicotinamide-beta-riboside => Nicotinamide. Nicotinamide-beta-riboside + H2O <=> Nicotinamide + D-Ribose (R01273, EC 3.2.2.3). Catalysed by uridine nucleosidase: 140826084, 140827657.

This pathway is Nicotinate and nicotinamide metabolism - Primulina eburnea.
KEGG pathway pebu00760
Class: Metabolism > Metabolism of cofactors and vitamins

Modules complete in this genome:
  NAD biosynthesis, aspartate => quinolinate => NAD (M00115)
